Sec pathway in Candidatus Midichloria mitochondrii IricVA

Genome GCF_000219355.1 (Alphaproteobacteria); 8 of 9 orthologous groups present.

- SecA, Preprotein translocase subunit SecA (COG0653): MIDI_RS01255 (WP_013950787.1, 867 aa)
- SecB, Preprotein translocase subunit SecB (COG1952): MIDI_RS01855 (WP_013950889.1, 157 aa)
- SecE, Preprotein translocase subunit SecE (COG0690): MIDI_RS02495 (WP_237697414.1, 62 aa)
- SecG, Protein translocase subunit SecG (COG1314): MIDI_RS03535 (WP_013951209.1, 100 aa)
- SecY, Preprotein translocase subunit SecY (COG0201): MIDI_RS00210 (WP_202795471.1, 441 aa)
- Srp, Signal recognition particle GTPase Srp/Ffh (COG0541): MIDI_RS04190 (WP_013951336.1, 447 aa)
- FtsY, Signal recognition particle GTPase FtsY (COG0552): MIDI_RS00745 (WP_041185320.1, 303 aa)
- YidC, Membrane protein insertase Oxa1/YidC/SpoIIIJ (COG0706): MIDI_RS05215 (WP_013951535.1, 552 aa)
Not found in this genome: Oxa1 (COG1422)
